# Carbohydrate metabolism > nucleotide sugar biosynthesis > UDP-D-galacturonic acid biosynthesis > salvage biosynthesis > galacturonokinase

Organism: Elaeis guineensis
Source: MapMan bin assignment (PLAZA 5.0)

Genes assigned to this bin (1):
- p5.00_sc00005_p0278

Identifier: 3.13.4.2.1
Parent bin: Carbohydrate metabolism > nucleotide sugar biosynthesis > UDP-D-galacturonic acid biosynthesis > salvage biosynthesis
